A KEGG organism pathway
Organism: Bacillus rossius redtenbacheri (Eukaryotes > Animals > Insects > other Insecta)
The steps and any description are KEGG's general ones. This genome's genes are matched to them by orthology.

Reactions
  L-Tyrosine => L-Tyrosyl-tRNA(Tyr). ATP + L-Tyrosine + tRNA(Tyr) <=> AMP + Diphosphate + L-Tyrosyl-tRNA(Tyr) (R02918, EC 6.1.1.1). Catalysed by tyrosyl-tRNA synthetase: TyrRS (134536239), TyrRS-m (134541329).
  L-Alanine => L-Alanyl-tRNA. ATP + L-Alanine + tRNA(Ala) <=> AMP + Diphosphate + L-Alanyl-tRNA (R03038, EC 6.1.1.7). Catalysed by alanyl-tRNA synthetase: AlaRS-m (134534123), AlaRS (134536609).
  L-Arginine => L-Arginyl-tRNA(Arg). ATP + L-Arginine + tRNA(Arg) <=> AMP + Diphosphate + L-Arginyl-tRNA(Arg) (R03646, EC 6.1.1.19). Catalysed by arginyl-tRNA synthetase: ArgRS-m (134532454), ArgRS (134537057).
  L-Asparagine => L-Asparaginyl-tRNA(Asn). ATP + L-Asparagine + tRNA(Asn) <=> AMP + Diphosphate + L-Asparaginyl-tRNA(Asn) (R03648, EC 6.1.1.22). Catalysed by asparaginyl-tRNA synthetase: AsnRS-m (134534186), AsnRS (134534944).
  L-Asparaginyl-tRNA(Asn) => L-Aspartyl-tRNA(Asn). L-Asparaginyl-tRNA(Asn) + L-Glutamate + Orthophosphate + ADP <=> L-Aspartyl-tRNA(Asn) + L-Glutamine + ATP + H2O (R04212, EC 6.3.5.6). Catalysed by aspartyl-tRNA(Asn)/glutamyl-tRNA(Gln) amidotransferase subunit A: GatA (134533958); aspartyl-tRNA(Asn)/glutamyl-tRNA(Gln) amidotransferase subunit B: GatB (134538858); aspartyl-tRNA(Asn)/glutamyl-tRNA(Gln) amidotransferase subunit C: GatC (134541145).
  L-Cysteine => L-Cysteinyl-tRNA(Cys). ATP + L-Cysteine + tRNA(Cys) <=> AMP + Diphosphate + L-Cysteinyl-tRNA(Cys) (R03650, EC 6.1.1.16). Catalysed by cysteinyl-tRNA synthetase: CysRS-m (134527603), CysRS (134540934).
  L-Glutamine => Glutaminyl-tRNA. ATP + L-Glutamine + tRNA(Gln) <=> AMP + Diphosphate + Glutaminyl-tRNA (R03652, EC 6.1.1.18). Catalysed by glutaminyl-tRNA synthetase: GlnRS (134530790).
  Glutaminyl-tRNA => L-Glutamyl-tRNA(Gln). Glutaminyl-tRNA + L-Glutamate + Orthophosphate + ADP <=> L-Glutamyl-tRNA(Gln) + L-Glutamine + ATP + H2O (R03905, EC 6.3.5.7). Catalysed by aspartyl-tRNA(Asn)/glutamyl-tRNA(Gln) amidotransferase subunit A: GatA; aspartyl-tRNA(Asn)/glutamyl-tRNA(Gln) amidotransferase subunit B: GatB; aspartyl-tRNA(Asn)/glutamyl-tRNA(Gln) amidotransferase subunit C: GatC.
  Glycine => Glycyl-tRNA(Gly). ATP + Glycine + tRNA(Gly) <=> AMP + Diphosphate + Glycyl-tRNA(Gly) (R03654, EC 6.1.1.14). Catalysed by glycyl-tRNA synthetase: GlyRS (134532177).
  L-Histidine => L-Histidyl-tRNA(His). ATP + L-Histidine + tRNA(His) <=> AMP + Diphosphate + L-Histidyl-tRNA(His) (R03655, EC 6.1.1.21). Catalysed by histidyl-tRNA synthetase: HisRS (134534866).
  L-Isoleucine => L-Isoleucyl-tRNA(Ile). ATP + L-Isoleucine + tRNA(Ile) <=> AMP + Diphosphate + L-Isoleucyl-tRNA(Ile) (R03656, EC 6.1.1.5). Catalysed by isoleucyl-tRNA synthetase: IleRS (134531036), IleRS-m (134531843).
  L-Leucine => L-Leucyl-tRNA. ATP + L-Leucine + tRNA(Leu) <=> AMP + Diphosphate + L-Leucyl-tRNA (R03657, EC 6.1.1.4). Catalysed by leucyl-tRNA synthetase: LeuRS (134538897), LeuRS-m (134542483).
  L-Lysine => L-Lysyl-tRNA. ATP + L-Lysine + tRNA(Lys) <=> AMP + Diphosphate + L-Lysyl-tRNA (R03658, EC 6.1.1.6). Catalysed by lysyl-tRNA synthetase, class II: LysRS (134537466).
  L-Methionine => L-Methionyl-tRNA. ATP + L-Methionine + tRNA(Met) <=> AMP + Diphosphate + L-Methionyl-tRNA (R03659, EC 6.1.1.10). Catalysed by methionyl-tRNA synthetase: MetRS-m (134527347), MetRS (134539761).
  L-Methionyl-tRNA + 10-Formyltetrahydrofolate <=> Tetrahydrofolate + N-Formylmethionyl-tRNA (R03940, EC 2.1.2.9). Catalysed by methionyl-tRNA formyltransferase: 134527881.
  L-Phenylalanine => L-Phenylalanyl-tRNA(Phe). ATP + L-Phenylalanine + tRNA(Phe) <=> AMP + Diphosphate + L-Phenylalanyl-tRNA(Phe) (R03660, EC 6.1.1.20). Catalysed by phenylalanyl-tRNA synthetase alpha chain: PheRS-m (134528344), alpha-PheRS (134528412); phenylalanyl-tRNA synthetase beta chain: beta-PheRS (134534055).
  L-Proline => L-Prolyl-tRNA(Pro). ATP + L-Proline + tRNA(Pro) <=> AMP + Diphosphate + L-Prolyl-tRNA(Pro) (R03661, EC 6.1.1.15). Catalysed by prolyl-tRNA synthetase: ProRS-m (134536147); bifunctional glutamyl/prolyl-tRNA synthetase: GluProRS (134530192).
  L-Serine => L-Seryl-tRNA(Ser). ATP + L-Serine + tRNA(Ser) <=> AMP + Diphosphate + L-Seryl-tRNA(Ser) (R03662, EC 6.1.1.11). Catalysed by seryl-tRNA synthetase: SerRS-m (134527447), SerRS (134533286), Slimp (134537063).
  L-Threonine => L-Threonyl-tRNA(Thr). ATP + L-Threonine + tRNA(Thr) <=> AMP + Diphosphate + L-Threonyl-tRNA(Thr) (R03663, EC 6.1.1.3). Catalysed by threonyl-tRNA synthetase: ThrRS (134540042).
  L-Tryptophan => L-Tryptophanyl-tRNA(Trp). ATP + L-Tryptophan + tRNA(Trp) <=> AMP + Diphosphate + L-Tryptophanyl-tRNA(Trp) (R03664, EC 6.1.1.2). Catalysed by tryptophanyl-tRNA synthetase: TrpRS (134531035), TrpRS-m (134541922).
  L-Valine => L-Valyl-tRNA(Val). ATP + L-Valine + tRNA(Val) <=> AMP + Diphosphate + L-Valyl-tRNA(Val) (R03665, EC 6.1.1.9). Catalysed by valyl-tRNA synthetase: ValRS (134538388), 134540555.
  L-Aspartate => L-Aspartyl-tRNA(Asp). tRNA(Asp) + L-Aspartate + ATP <=> L-Aspartyl-tRNA(Asp) + Diphosphate + AMP (R05577, EC 6.1.1.12). Catalysed by aspartyl-tRNA synthetase: AspRS-m (134530786); aspartyl-tRNA synthetase: AspRS (134539406).
  L-Glutamate => L-Glutamyl-tRNA(Glu). tRNA(Glu) + L-Glutamate + ATP <=> L-Glutamyl-tRNA(Glu) + Diphosphate + AMP (R05578, EC 6.1.1.17). Catalysed by glutamyl-tRNA synthetase: GluRS-m (134537716); bifunctional glutamyl/prolyl-tRNA synthetase: GluProRS.
  L-Serine => L-Seryl-tRNA(Sec). ATP + L-Serine + tRNA(Sec) <=> AMP + Diphosphate + L-Seryl-tRNA(Sec) (R08218, EC 6.1.1.11). Catalysed by seryl-tRNA synthetase: SerRS-m, SerRS, Slimp.
  L-Seryl-tRNA(Sec) => O-Phosphoseryl-tRNA(Sec). L-Seryl-tRNA(Sec) + ATP <=> O-Phosphoseryl-tRNA(Sec) + ADP (R08223, EC 2.7.1.164). Catalysed by O-phosphoseryl-tRNA(Sec) kinase: Pstk (134537364).
  O-Phosphoseryl-tRNA(Sec) => L-Selenocysteinyl-tRNA(Sec). O-Phosphoseryl-tRNA(Sec) + Selenophosphoric acid + H2O <=> L-Selenocysteinyl-tRNA(Sec) + 2 Orthophosphate (R08224, EC 2.9.1.2). Catalysed by O-phospho-L-seryl-tRNASec:L-selenocysteinyl-tRNA synthase: 134530073.

The pathway described above: Aminoacyl-tRNA biosynthesis - Bacillus rossius redtenbacheri
KEGG pathway bror00970
Class: Genetic Information Processing > Translation
